# Cell cycle organisation > organelle division > plastid division > plastid-nucleoid partitioning factor (YLMG1)

Organism: Prasinoderma coloniale
Source: MapMan bin assignment (PLAZA 5.0)

Genes assigned to this bin (1):
- PRCOL_00004130

Identifier: 13.6.1.6
Parent bin: Cell cycle organisation > organelle division > plastid division
